One subsystem of EMBL GEMs Halanaerobium kushneri ATCC 700103, a genome-scale metabolic model of Halanaerobium kushneri ATCC 700103: 51 reactions and 24 genes.
The model file names no subsystems; reactions are grouped by the subsystem or pathway that their identifiers have in BiGG, VMH, KEGG or MetaCyc, so a group may be only a fragment of its pathway.

1. 3-deoxy -D-manno-octulosonic -acid 8-phosphate synthase, EC 2.5.1.55
   D-Arabinose 5-phosphate + H2O + Phosphoenolpyruvate => 3-Deoxy-D-manno-octulosonate 8-phosphate + Phosphate  (cytosol)
   Genes: WP_076546064.1

2. 3-deoxy-manno-octulosonate-8-phosphatase, EC 3.1.3.45
   H2O + 3-Deoxy-D-manno-octulosonate 8-phosphate => 3-Deoxy-D-manno-2-octulosonate + Phosphate  (cytosol)
   Genes: WP_076545761.1

3. 3-deoxy-manno-octulosonate cytidylyltransferase, EC 2.7.7.38
   CTP + 3-Deoxy-D-manno-2-octulosonate => CMP-3-deoxy-D-manno-octulosonate + Diphosphate  (cytosol)
   Genes: WP_076546063.1

4. 3-deoxy-D-manno-octulosonic acid transferase, EC 2.4.99.12
   CMP-3-deoxy-D-manno-octulosonate + 2,3,2'3'-Tetrakis(beta-hydroxymyristoyl)-D-glucosaminyl-1,6-beta-D-glucosamine 1,4'-bisphosphate => CMP + H+ + KDO-lipid IV(A)  (cytosol)
   Genes: WP_076545779.1 or WP_076546067.1

5. 3-deoxy-D-manno-octulosonic acid transferase, EC 2.4.99.13
   CMP-3-deoxy-D-manno-octulosonate + KDO-lipid IV(A) => CMP + H+ + KDO(2)-lipid IV(A)  (cytosol)
   Genes: WP_076545779.1 or WP_076546067.1

6. Endotoxin Synthesis (lauroyl transferase), EC 2.3.1.241
   Dodecanoyl-ACP (n-C12:0ACP) + KDO(2)-lipid IV(A) => Acyl carrier protein + KDO(2)-lipid IV(A) with laurate  (cytosol)
   Genes: WP_076546066.1

7. UDP-N-acetylglucosamine acyltransferase, EC 2.3.1.129
   (R)-3-Hydroxytetradecanoyl-[acyl-carrier protein] + UDP-N-acetyl-D-glucosamine <=> Acyl carrier protein + UDP-3-O-(3-hydroxytetradecanoyl)-N-acetylglucosamine  (cytosol)
   Genes: WP_076545688.1 or (WP_076545688.1 and WP_076546126.1)

8. UDP-2-N-acetylglucose-2,3-diamine acyltransferase
   (R)-3-Hydroxytetradecanoyl-[acyl-carrier protein] + UDP-2-N-acetylglucose-2,3-diamine <=> Acyl carrier protein + H+ + UDP-3-N-(3-hydroxytetradecanoyl)-2-N-acetylglucosediamine  (cytosol)
   Genes: WP_076545688.1

9. UDP-3-N-2-N-acetylglucosediamine deacetylase
   H2O + UDP-3-N-(3-hydroxytetradecanoyl)-2-N-acetylglucosediamine => Acetate + UDP-3-N-(3-hydroxytetradecanoyl)-glucose-2,3-diamine  (cytosol)

10. UDP-3-N-(3-hydroxymyristoyl)glucosediamine 2-N-acyltransferase
   (R)-3-Hydroxytetradecanoyl-[acyl-carrier protein] + UDP-3-N-(3-hydroxytetradecanoyl)-glucose-2,3-diamine => Acyl carrier protein + H+ + UDP-2,3-bis(3-hydroxytetradecanoyl)glucosediamine  (cytosol)
   Genes: WP_076545685.1

11. Lipid A disaccaride synthase (glucosediaminyl)
   2,3-Bis(3-hydroxytetradecanoyl)-beta-D-glucosediamine 1-phosphate + UDP-2,3-bis(3-hydroxytetradecanoyl)glucosediamine => H+ + UDP + Lipid A Disaccharide (glucosediaminyl)  (cytosol)
   Genes: WP_076545690.1

12. Tetraacyldisaccharide 4'kinase (glucosediaminyl)
   ATP + Lipid A Disaccharide (glucosediaminyl) => ADP + H+ + 2,3,2'3'-Tetrakis(beta-hydroxymyristoyl)-D-glucosaminyl-1,6-beta-D-glucosediaminyl 1,4'-bisphosphate  (cytosol)
   Genes: WP_076546062.1

13. 3-deoxy-D-manno-octulosonic acid transferase (glucosediaminyl)
   CMP-3-deoxy-D-manno-octulosonate + 2,3,2'3'-Tetrakis(beta-hydroxymyristoyl)-D-glucosaminyl-1,6-beta-D-glucosediaminyl 1,4'-bisphosphate => CMP + H+ + KDO-lipid IV(A) (glucosediaminyl)  (cytosol)
   Genes: WP_076545779.1

14. 3-deoxy-D-manno-octulosonic acid transferase (glucosediaminyl)
   CMP-3-deoxy-D-manno-octulosonate + KDO-lipid IV(A) (glucosediaminyl) => CMP + H+ + KDO(2)-lipid IV(A) (glucosediaminyl)  (cytosol)
   Genes: WP_076545779.1

15. Endotoxin Synthesis (lauroyl transferase) (glucosediaminyl)
   Dodecanoyl-ACP (n-C12:0ACP) + KDO(2)-lipid IV(A) (glucosediaminyl) => Acyl carrier protein + KDO(2)-lipid IV(A) with laurate (glucosediaminyl)  (cytosol)
   Genes: WP_076546066.1

16. Endotoxin Synthesis (myristoyl transferase) (glucosediaminyl)
   Myristoyl-ACP (n-C14:0ACP) + KDO(2)-lipid IV(A) with laurate (glucosediaminyl) => Acyl carrier protein + KDO(2)-lipid (A) (glucosediaminyl)  (cytosol)

17. Heptosyltransferase I (LPS core synthesis) (glucosediaminyl)
   ADP-L-glycero-D-manno-heptose + KDO(2)-lipid (A) (glucosediaminyl) => ADP + H+ + Heptosyl-kdo2-lipidA (glucosediaminyl)  (cytosol)
   Genes: WP_076546068.1

18. Heptosyltransferase II (LPS core synthesis) (glucosediaminyl)
   ADP-L-glycero-D-manno-heptose + Heptosyl-kdo2-lipidA (glucosediaminyl) => ADP + H+ + Heptosyl-heptosyl-kdo2-lipidA (glucosediaminyl)  (cytosol)
   Genes: WP_076546069.1

19. Glucosyltransferase (LPS core synthesis) (glucosediamine) (glucosyl-(1->4Hep1)-heptosyl-(1->3)-heptosyl-(1->5)-kdo2-lipidA)
   UDPglucose + Heptosyl-heptosyl-kdo2-lipidA (glucosediaminyl) => H+ + UDP + Glucosyl-heptosyl-heptosyl-kdo2-lipidA (glucosediamine)  (cytosol)

20. Heptosyltransferase (LPS core synthesis) (glucosediamine) (heptosyl-(1->3Hep2)-glucosyl-(1->4Hep1)-heptosyl-(1->3)-heptosyl-(1->5)-kdo2-lipidA)
   ADP-L-glycero-D-manno-heptose + Glucosyl-heptosyl-heptosyl-kdo2-lipidA (glucosediamine) => ADP + H+ + Heptosyl-glucosyl-heptosyl-heptosyl-kdo2-lipidA (glucosediamine)  (cytosol)

21. Geobacter metallireucens modelified lipid A transport via ABC system (periplasm)
   ATP [cytosol] + H2O [cytosol] + Heptosyl-glucosyl-heptosyl-heptosyl-kdo2-lipidA (glucosediamine) [cytosol] => ADP [cytosol] + H+ [cytosol] + Phosphate [cytosol] + Heptosyl-glucosyl-heptosyl-heptosyl-kdo2-lipidA (glucosediamine) [periplasm]
   Genes: WP_076546060.1

22. 4-amino-4-deoxy-L-arabinotransferase (LPS lipid A modification, periplasmic face of membrane))
   Undecaprenyl phosphate-4-amino-4-deoxy-L-arabinose + Heptosyl-glucosyl-heptosyl-heptosyl-kdo2-lipidA (glucosediamine) => Undecaprenyl phosphate + 4-Amino-4-deoxy-L-arabinose modified core oligosaccharide lipid A (G. metallireducens, variant 2)  (periplasm)
   Genes: WP_084566228.1

23. G. metallireducens core lipid A transport via ABC system (periplasm to extracellular)
   ATP [cytosol] + H2O [cytosol] + 4-Amino-4-deoxy-L-arabinose modified core oligosaccharide lipid A (G. metallireducens, variant 2) [periplasm] => ADP [cytosol] + H+ [cytosol] + Phosphate [cytosol] + 4-Amino-4-deoxy-L-arabinose modified core oligosaccharide lipid A (G. metallireducens, variant 2) [extracellular space]

24. Undecaprenyl phosphate transport (cytoplasm to periplasm)
   Undecaprenyl phosphate [periplasm] => Undecaprenyl phosphate [cytosol]

25. UDP-N-2,N-3-di-(3-hydroxyacyl)glucosediamine pyrophosphatase
   H2O + UDP-2,3-bis(3-hydroxytetradecanoyl)glucosediamine => 2 H+ + UMP + 2,3-Bis(3-hydroxytetradecanoyl)-beta-D-glucosediamine 1-phosphate  (cytosol)

26. UDP-3-O-acetylglucosamine deacetylase, EC 3.5.1.108
   H2O + UDP-3-O-(3-hydroxytetradecanoyl)-N-acetylglucosamine => Acetate + UDP-3-O-(3-hydroxytetradecanoyl)-D-glucosamine  (cytosol)
   Genes: WP_084566199.1

27. UDP-3-O-(3-hydroxymyristoyl)glucosamine acyltransferase, EC 2.3.1.191
   (R)-3-Hydroxytetradecanoyl-[acyl-carrier protein] + UDP-3-O-(3-hydroxytetradecanoyl)-D-glucosamine => Acyl carrier protein + H+ + UDP-2,3-bis(3-hydroxytetradecanoyl)glucosamine  (cytosol)
   Genes: WP_076545685.1

28. Lipid A disaccaride synthase, EC 2.4.1.182
   2,3-Bis(3-hydroxytetradecanoyl)-beta-D-glucosaminyl 1-phosphate + UDP-2,3-bis(3-hydroxytetradecanoyl)glucosamine => H+ + Lipid A Disaccharide + UDP  (cytosol)
   Genes: WP_076545690.1

29. Tetraacyldisaccharide 4'kinase, EC 2.7.1.130
   ATP + Lipid A Disaccharide => ADP + H+ + 2,3,2'3'-Tetrakis(beta-hydroxymyristoyl)-D-glucosaminyl-1,6-beta-D-glucosamine 1,4'-bisphosphate  (cytosol)
   Genes: WP_076546062.1

30. UDP-sugar hydrolase, EC 3.6.1.54
   H2O + UDP-2,3-bis(3-hydroxytetradecanoyl)glucosamine => 2 H+ + 2,3-Bis(3-hydroxytetradecanoyl)-beta-D-glucosaminyl 1-phosphate + UMP  (cytosol)

31. Endotoxin Synthesis (myristoyl transferase), EC 2.3.1.243
   KDO(2)-lipid IV(A) with laurate + Myristoyl-ACP (n-C14:0ACP) => Acyl carrier protein + KDO(2)-lipid (A)  (cytosol)

32. Heptosyltransferase I (LPS core synthesis), EC 2.4
   ADP-L-glycero-D-manno-heptose + KDO(2)-lipid (A) => ADP + H+ + Heptosyl-kdo2-lipidA  (cytosol)
   Genes: WP_076546068.1

33. Heptosyltransferase II (LPS core synthesis), EC 2
   ADP-L-glycero-D-manno-heptose + Heptosyl-kdo2-lipidA => ADP + H+ + Heptosyl-heptosyl-kdo2-lipidA  (cytosol)
   Genes: WP_076546069.1

34. Glucosyltransferase (LPS core synthesis) (glucosyl-(1->4Hep1)-heptosyl-(1->3)-heptosyl-(1->5)-kdo2-lipidA)
   Heptosyl-heptosyl-kdo2-lipidA + UDPglucose => H+ + UDP + Glucosyl-heptosyl-heptosyl-kdo2-lipidA  (cytosol)

35. Heptosyltransferase (LPS core synthesis) (heptosyl-(1->3Hep2)-glucosyl-(1->4Hep1)-heptosyl-(1->3)-heptosyl-(1->5)-kdo2-lipidA)
   ADP-L-glycero-D-manno-heptose + Glucosyl-heptosyl-heptosyl-kdo2-lipidA => ADP + H+ + Heptosyl-glucosyl-heptosyl-heptosyl-kdo2-lipidA  (cytosol)

36. Geobacter metallireucens modelified lipid A transport via ABC system (periplasm)
   ATP [cytosol] + H2O [cytosol] + Heptosyl-glucosyl-heptosyl-heptosyl-kdo2-lipidA [cytosol] => ADP [cytosol] + H+ [cytosol] + Phosphate [cytosol] + Heptosyl-glucosyl-heptosyl-heptosyl-kdo2-lipidA [periplasm]
   Genes: WP_076546060.1

37. 4-amino-4-deoxy-L-arabinotransferase (LPS lipid A modification, periplasmic face of membrane))
   Undecaprenyl phosphate-4-amino-4-deoxy-L-arabinose + Heptosyl-glucosyl-heptosyl-heptosyl-kdo2-lipidA => Undecaprenyl phosphate + 4-Amino-4-deoxy-L-arabinose modified core oligosaccharide lipid A (G. metallireducens, variant 1)  (periplasm)
   Genes: WP_084566228.1

38. G. metallireducens core lipid A transport via ABC system (periplasm to extracellular)
   ATP [cytosol] + H2O [cytosol] + 4-Amino-4-deoxy-L-arabinose modified core oligosaccharide lipid A (G. metallireducens, variant 1) [periplasm] => ADP [cytosol] + H+ [cytosol] + Phosphate [cytosol] + 4-Amino-4-deoxy-L-arabinose modified core oligosaccharide lipid A (G. metallireducens, variant 1) [extracellular space]

39. Lipid A transport via ABC system (periplasm)
   ATP [cytosol] + H2O [cytosol] + KDO(2)-lipid (A) [cytosol] => ADP [cytosol] + H+ [cytosol] + Phosphate [cytosol] + KDO(2)-lipid (A) [periplasm]
   Genes: WP_076545853.1 or WP_076546060.1

40. Phosphoethanolamine transferase (c-C16:1)
   KDO(2)-lipid (A) + Phosphatidylethanolamine (dihexadec-9enoyl, n-C16:1) => 1,2-Diacyl-sn-glycerol (dihexadec-9-enoyl, n-C16:1) + Phosphoethanolamine KDO(2)-lipid (A)  (periplasm)

41. Phosphoethanolamine lipid A transport via vector (periplasm to extracellular)
   Phosphoethanolamine KDO(2)-lipid (A) [periplasm] => Phosphoethanolamine KDO(2)-lipid (A) [extracellular space]

42. Sedoheptulose 7-phosphate isomerase, EC 5.3.1.28
   Sedoheptulose 7-phosphate => D-Glycero-D-manno-heptose 7-phosphate  (cytosol)
   Genes: WP_076543713.1

43. D-glycero-D-manno-heptose 7-phosphate kinase
   ATP + D-Glycero-D-manno-heptose 7-phosphate => ADP + D-Glycero-D-manno-heptose 1,7-bisphosphate + H+  (cytosol)
   Genes: WP_076545708.1 or WP_076545709.1 or WP_076545888.1

44. D-glycero-D-manno-heptose 1,7-bisphosphate phosphatase
   D-Glycero-D-manno-heptose 1,7-bisphosphate + H2O => D-Glycero-D-manno-heptose 1-phosphate + Phosphate  (cytosol)

45. D-glycero-D-manno-hepose 1-phosphate adenyltransferase, EC 2.7.7.70
   ATP + D-Glycero-D-manno-heptose 1-phosphate + H+ => ADP-D-glycero-D-manno-heptose + Diphosphate  (cytosol)
   Genes: WP_076545708.1 or WP_076545709.1 or WP_076545888.1

46. ADP-D-glycero-D-manno-heptose epimerase, EC 5.1.3.20
   ADP-D-glycero-D-manno-heptose => ADP-L-glycero-D-manno-heptose  (cytosol)

47. UDP-N-acetylglucosamine 3-dehydrogenase, NAD-dependent
   NAD+ + UDP-N-acetyl-D-glucosamine <=> H+ + NADH + UDP-2-acetamido-2-deoxy-alpha-D-ribo-hexopyranos-3-ulose  (cytosol)
   Genes: WP_076545657.1

48. UDP-2-acetamido-2-deoxy-alpha-D-ribo-hexopyranos-3-ulose 3-aminotransferase
   L-Glutamate + UDP-2-acetamido-2-deoxy-alpha-D-ribo-hexopyranos-3-ulose <=> 2-Oxoglutarate + UDP-2-N-acetylglucose-2,3-diamine  (cytosol)

49. UDP-4''-ketopentose:UDP-4-amino-4-deoxy-L-arabinose aminotransferase, EC 2.6.1.87
   L-Glutamate + UDP-4-keto-pyranose <=> 2-Oxoglutarate + Uridine 5''-diphospho-{beta}-4-deoxy-4-amino-L-arabinose  (cytosol)
   Genes: WP_076543914.1 or WP_076543953.1

50. UDP-glucuronate C-4'' decarboxylase, EC 1.1.1.305
   NAD+ + UDP-D-glucuronate => CO2 + NADH + UDP-4-keto-pyranose  (cytosol)

51. Transport (cytoplasm to periplasm)
   Undecaprenyl phosphate-4-amino-4-deoxy-L-arabinose [cytosol] => Undecaprenyl phosphate-4-amino-4-deoxy-L-arabinose [periplasm]

Genes: WP_076546066.1, WP_076546060.1, WP_076545708.1, WP_076545709.1, WP_076545888.1, WP_076546068.1, WP_076546069.1, WP_076546063.1, WP_076545761.1, WP_076546064.1, WP_084566228.1, WP_076545853.1, WP_076545690.1, WP_076545779.1, WP_076546067.1, WP_076543713.1, WP_076546062.1, WP_076545685.1, WP_076545657.1, WP_076545688.1, WP_076546126.1, WP_076543914.1, WP_076543953.1, WP_084566199.1

Subsystem: Lipopolysaccharide Biosynthesis / Recycling